Clusters of the STRING functional association network
Organism: Acholeplasma laidlawii PG-8A

Mixed, incl. DHH family, and Ribonuclease HII: ACL_RS01420, dnaB2, ACL_RS03390, rnhC, recU, ACL_RS04300, ACL_RS05825, ACL_RS06930, ACL_RS06945, ACL_RS06950, ACL_RS06955, ACL_RS06965
Mixed, incl. Ribonuclease HII, and DNA replication, synthesis of RNA primer: ACL_RS01420, dnaB2, ACL_RS03390, rnhC, recU
DHH family, and Bacterial nucleoid: ACL_RS06930, ACL_RS06945, ACL_RS06950, ACL_RS06955, ACL_RS06965
Mixed, incl. Electron transport chain, and Metal ion transport: rnfC, rnfD, ACL_RS00255, ACL_RS00260, rnfE, ACL_RS00270, apbE, ACL_RS00280, ACL_RS00285, ACL_RS01180, ACL_RS04755, zwf, gnd, ACL_RS04770, mgtE, nqrB, nqrC, nqrD, nqrE, nqrF, ACL_RS04940, rseP, ACL_RS05685, uppS, ACL_RS05700, ACL_RS05705, ACL_RS05735, xerC, gid, ACL_RS05750, ACL_RS05755, ispA
Mixed, incl. Electron transport chain, and Magnesium transporter MgtE: rnfC, rnfD, ACL_RS00255, ACL_RS00260, rnfE, ACL_RS00270, apbE, ACL_RS00280, ACL_RS01180, ACL_RS04755, zwf, gnd, ACL_RS04770, mgtE, nqrB, nqrC, nqrD, nqrE, nqrF
Electron transport chain, and Ubiquinone: rnfC, rnfD, ACL_RS00255, ACL_RS00260, rnfE, ACL_RS00270, apbE, ACL_RS00280, nqrB, nqrC, nqrD, nqrE, nqrF
Electron transport chain: rnfC, ACL_RS00255, rnfE, ACL_RS00270, nqrB
Oxidoreductase activity, acting on NAD(P)H: rnfD, nqrC, nqrD, nqrE, nqrF
Magnesium transporter MgtE, and NADPH regeneration: ACL_RS01180, zwf, gnd, ACL_RS04770, mgtE
Mixed, incl. Terpenoid backbone biosynthesis, and PDZ domain: ACL_RS00285, ACL_RS04940, rseP, ACL_RS05685, uppS, ACL_RS05700, ACL_RS05705, ACL_RS05735, xerC, gid, ACL_RS05750, ACL_RS05755, ispA
Prenyltransferase activity, and PDZ domain: ACL_RS00285, rseP, ACL_RS05685, uppS, ispA
Mixed, incl. Aquaporin-like, and DNA integration: ACL_RS04940, ACL_RS05735, xerC, gid, ACL_RS05750, ACL_RS05755
Mostly uncharacterized, incl. SGNH hydrolase superfamily, and Inosine triphosphate pyrophosphatase-like: ACL_RS04245, ACL_RS04250, ACL_RS04265, ACL_RS04270, ACL_RS04275, ACL_RS04285, ACL_RS04290, rdgB, ACL_RS05105, ACL_RS05110, ACL_RS05270
Mixed, incl. Inosine triphosphate pyrophosphatase-like, and Calcineurin-like phosphoesterase superfamily domain: ACL_RS04270, ACL_RS04275, ACL_RS04285, ACL_RS04290, rdgB
Mixed, incl. SGNH hydrolase superfamily, and Immunoglobulin-like fold: ACL_RS04245, ACL_RS04250, ACL_RS05105, ACL_RS05110, ACL_RS05270
Mixed, incl. Type 1 protein exporter, and HRDC domain: ACL_RS02020, ACL_RS02035, ACL_RS02040, ACL_RS02045, ACL_RS02055, ACL_RS02060, ACL_RS02065, ACL_RS02075, ACL_RS02080, ACL_RS02085, ACL_RS02090, ACL_RS02095, ACL_RS03730
Mixed, incl. Amino sugar biosynthetic process, and Acyl transferase/acyl hydrolase/lysophospholipase: ACL_RS02020, ACL_RS02035, ACL_RS02040, ACL_RS02045, ACL_RS02055
Mixed, incl. YolD-like protein, and IMS family HHH motif: ACL_RS02075, ACL_RS02080, ACL_RS02085, ACL_RS02090, ACL_RS02095
Mixed, incl. RF-1 domain, and Negative regulation of gene expression: rplO, rplQ, prfB, rplU, rpmA, rsfS
Mixed, incl. Starch and sucrose metabolism, and O-Antigen nucleotide sugar biosynthesis: ACL_RS02245, glgA, glgC, ACL_RS02615, ACL_RS02620, ACL_RS02625, ACL_RS02630, ACL_RS02635, ACL_RS02640, ACL_RS02645, glgP, glgB, pulA, malQ, amyA4, amyA3, amyA2, ACL_RS03305, ACL_RS03310, ACL_RS03315, ACL_RS03325, amyA1, galU, ACL_RS04155, glmU, glmM, ACL_RS05135, wecB1, ACL_RS05145, rfaG2, ACL_RS05155, wecB2, ACL_RS05170, ACL_RS05175, ACL_RS05180, ACL_RS05185, ACL_RS05190, ACL_RS05195, ACL_RS05200, galE, mutT, ACL_RS05375, ACL_RS05380, ACL_RS05385, ACL_RS05410
Mixed, incl. Starch and sucrose metabolism, and AAA domain: ACL_RS02245, glgA, glgC, ACL_RS02615, ACL_RS02620, ACL_RS02625, ACL_RS02630, ACL_RS02635, ACL_RS02640, ACL_RS02645, glgP, glgB, pulA, malQ, amyA4, amyA3, amyA2, ACL_RS03305, ACL_RS03310, ACL_RS03315, ACL_RS03325, amyA1, galU, ACL_RS04155, galE
Starch and sucrose metabolism: ACL_RS02245, glgA, glgC, glgP, glgB, pulA, malQ, amyA4, amyA3, amyA2, amyA1, galU, ACL_RS04155, galE
Glycosyl hydrolase, family 13, catalytic domain: ACL_RS02245, pulA, malQ, amyA4, amyA3, amyA2, amyA1
Mixed, incl. AAA domain, and Cold shock, CspA: ACL_RS02615, ACL_RS02620, ACL_RS02625, ACL_RS02630, ACL_RS02635, ACL_RS02640, ACL_RS02645
Mixed, incl. O-Antigen nucleotide sugar biosynthesis, and Polysaccharide biosynthetic process: glmU, glmM, ACL_RS05135, wecB1, ACL_RS05145, rfaG2, ACL_RS05155, wecB2, ACL_RS05170, ACL_RS05175, ACL_RS05180, ACL_RS05185, ACL_RS05190, ACL_RS05195, ACL_RS05200, mutT, ACL_RS05375, ACL_RS05380, ACL_RS05385, ACL_RS05410
Mixed, incl. O-Antigen nucleotide sugar biosynthesis, and Glycosyl transferase, family 1: glmU, glmM, ACL_RS05135, wecB1, rfaG2, ACL_RS05155, wecB2, ACL_RS05170, ACL_RS05175, ACL_RS05180, ACL_RS05185, ACL_RS05190, ACL_RS05195
Mixed, incl. ATP-grasp fold, and Glycosyl transferase 4-like: rfaG2, ACL_RS05180, ACL_RS05185, ACL_RS05190, ACL_RS05195
Mixed, incl. NUDIX domain, and Helicase/UvrB, N-terminal: mutT, ACL_RS05375, ACL_RS05380, ACL_RS05385, ACL_RS05410
Mixed, incl. Quorum sensing, and Glycerolipid metabolism: ACL_RS02100, ACL_RS02425, ACL_RS02435, mgs, ACL_RS02450, ACL_RS02460, ACL_RS02470, ACL_RS02475, trhA, ACL_RS02490, ACL_RS02495, ACL_RS02500, ACL_RS02505, ACL_RS02510, ACL_RS02660, alsK, rfaG1, ACL_RS02680, ACL_RS02700, ACL_RS07210, ACL_RS02710, pldB
Mixed, incl. Amino acid transport, and Glycosyltransferase subfamily 4-like, N-terminal domain: ACL_RS02100, ACL_RS02425, ACL_RS02435, mgs, ACL_RS02450, ACL_RS02460, ACL_RS02470, ACL_RS02475, trhA, ACL_RS02490, ACL_RS02495, ACL_RS02500, ACL_RS02505, ACL_RS02510, rfaG1
Branched-chain amino acid transport, and Ig-like domain, bacterial type: ACL_RS02490, ACL_RS02495, ACL_RS02500, ACL_RS02505, ACL_RS02510
Glycosyltransferase subfamily 4-like, N-terminal domain, and Metal-sensitive transcriptional repressor: ACL_RS02425, ACL_RS02435, mgs, ACL_RS02450, rfaG1
Mixed, incl. ROK family, and NAD(P)-binding domain: ACL_RS02660, alsK, ACL_RS02680, ACL_RS02700, ACL_RS07210, ACL_RS02710, pldB
Mixed, incl. Amino acid transport, and Bacterial periplasmic substrate-binding proteins: ACL_RS00670, ACL_RS07145, ACL_RS03240, ACL_RS03245, ACL_RS03250, ACL_RS03255, ACL_RS03260, ACL_RS06150, ACL_RS06155, ACL_RS06160, ACL_RS06165, ACL_RS07335, ACL_RS06190, ACL_RS06195, ACL_RS06200, ACL_RS06205, ACL_RS06210, ACL_RS07340, ACL_RS06220, ACL_RS06225, ACL_RS06545, ACL_RS06550, ACL_RS06555, ACL_RS06560, ACL_RS06565
Mixed, incl. Bacterial periplasmic substrate-binding proteins, and Amino acid transport: ACL_RS07145, ACL_RS03240, ACL_RS03245, ACL_RS03250, ACL_RS03255, ACL_RS03260, ACL_RS06150, ACL_RS06155, ACL_RS06160, ACL_RS06165, ACL_RS07335, ACL_RS06190, ACL_RS06195, ACL_RS06545, ACL_RS06550, ACL_RS06555, ACL_RS06560, ACL_RS06565
Mixed, incl. Bacterial periplasmic substrate-binding proteins, and Amino acid transmembrane transport: ACL_RS03240, ACL_RS03245, ACL_RS03250, ACL_RS03255, ACL_RS03260, ACL_RS06190, ACL_RS06195, ACL_RS06550, ACL_RS06555, ACL_RS06560, ACL_RS06565
ABC-type amino acid transporter activity, and Bacterial periplasmic substrate-binding proteins: ACL_RS03240, ACL_RS03245, ACL_RS03250, ACL_RS06190, ACL_RS06195
Mixed, incl. Short-chain dehydrogenase/reductase, conserved site, and NUDIX domain: ACL_RS06150, ACL_RS06155, ACL_RS06160, ACL_RS06165, ACL_RS07335
Restriction endonuclease, and AAA domain: ACL_RS06200, ACL_RS06205, ACL_RS06210, ACL_RS07340, ACL_RS06220
Mixed, incl. Alditol metabolic process, and Peptidase M3A/M3B: ACL_RS00400, ACL_RS00410, ACL_RS00415, ACL_RS00420, ACL_RS00575, ACL_RS07100, tag, ACL_RS00590, ACL_RS01260, ACL_RS03640, ACL_RS03645, pepF, ACL_0734, ACL_RS03655, ACL_RS03660, ACL_RS03665, ACL_RS03670, ACL_RS04515, ACL_RS05835, arsC, pepB2
